Citrate cycle (TCA cycle) in Ajellomyces capsulata (strain NAm1 / WU24)
Subsystem of Path2Models BMID000000142240, a genome-scale metabolic model of Ajellomyces capsulata (strain NAm1 / WU24). It holds 26 reactions and 30 genes.
The model assigns no subsystems; reactions are grouped by the KEGG pathway of their KEGG reaction, so a group may be only a fragment of its pathway. Arrows are two-way because the pipeline did not curate directions.

1. oxalosuccinate carboxy-lyase (2-oxoglutarate-forming), EC 1.1.1.41, 1.1.1.42, 4.1.1.-
   H(+) + oxalatosuccinate(3-) <=> CO(2) + 2-oxoglutarate  (intracellular)
   Genes: HCAG_04358 or HCAG_04093

2. R00621, EC 1.2.4.2
   2 H(+) + 2-oxoglutarate + Thiamine diphosphate <=> CO(2) + 3-Carboxy-1-hydroxypropyl-ThPP  (intracellular)
   Genes: HCAG_01535

3. R03316, EC 1.2.4.2
   [Dihydrolipoyllysine-residue succinyltransferase] S-succinyldihydrolipoyllysine + Thiamine diphosphate <=> 3-Carboxy-1-hydroxypropyl-ThPP + Enzyme N6-(lipoyl)lysine  (intracellular)
   Genes: HCAG_01535

4. R03270, EC 1.2.4.1
   H(+) + [Dihydrolipoyllysine-residue acetyltransferase] S-acetyldihydrolipoyllysine + Thiamine diphosphate <=> 2-Hydroxyethyl-ThPP + Enzyme N6-(lipoyl)lysine  (intracellular)
   Genes: HCAG_01360 or HCAG_07619 or HCAG_03972 or HCAG_08825

5. pyruvate:thiamin diphosphate acetaldehydetransferase (decarboxylating), EC 1.2.4.1, 2.2.1.6, 4.1.1.1
   H(+) + H(+) + pyruvate + Thiamine diphosphate <=> CO(2) + 2-Hydroxyethyl-ThPP  (intracellular)
   Genes: HCAG_01360 or HCAG_07619 or HCAG_00104 or HCAG_05584 or HCAG_03972 or HCAG_08825

6. ATP:oxaloacetate carboxy-lyase (transphosphorylating;phosphoenolpyruvate-forming), EC 4.1.1.49
   CO(2) + ADP + phosphoenolpyruvate <=> ATP + oxaloacetate  (intracellular)
   Genes: HCAG_05681

7. acetyl-CoA:oxaloacetate C-acetyltransferase [(pro-S)-carboxymethyl-forming, ADP-phosphorylating], EC 2.3.3.8, 4.1.3.6
   CoA + citrate + ATP <=> acetyl-CoA(4-) + oxaloacetate + ADP + phosphate  (intracellular)
   Genes: HCAG_04933 or HCAG_04934 or HCAG_05090 or HCAG_06981

8. acetyl-CoA:enzyme N6-(dihydrolipoyl)lysine S-acetyltransferase, EC 2.3.1.12
   dihydrolipoylprotein + acetyl-CoA(4-) <=> CoA + [Dihydrolipoyllysine-residue acetyltransferase] S-acetyldihydrolipoyllysine  (intracellular)
   Genes: HCAG_03972 or HCAG_01360 or HCAG_07619 or HCAG_08825

9. acetyl-CoA:oxaloacetate C-acetyltransferase (thioester-hydrolysing), EC 2.3.3.1, 2.3.3.3, 4.1.3.7
   H2O + acetyl-CoA(4-) + oxaloacetate <=> H(+) + CoA + citrate  (intracellular)
   Genes: HCAG_05090 or HCAG_06981 or HCAG_04933 or HCAG_04934

10. citrate hydro-lyase (cis-aconitate-forming), EC 4.2.1.3, 4.2.1.4
   H2O + cis-aconitate(3-) <=> citrate  (intracellular)
   Genes: HCAG_05266

11. pyruvate:ferredoxin 2-oxidoreductase (CoA-acetylating), EC 1.2.7.-, 1.2.7.1
   H(+) + CO(2) + reduced ferredoxin + acetyl-CoA(4-) <=> CoA + oxidized ferredoxin + pyruvate  (intracellular)
   Genes: HCAG_01360 or HCAG_03972 or HCAG_07619 or HCAG_08825

12. 2-oxoglutarate:ferredoxin oxidoreductase (decarboxylating), EC 1.2.7.3
   2 H(+) + CO(2) + 2 reduced ferredoxin + succinyl-CoA(5-) <=> CoA + 2 oxidized ferredoxin + 2-oxoglutarate  (intracellular)
   Genes: HCAG_01535 or HCAG_03522 or HCAG_08825

13. Isocitrate:NAD+ oxidoreductase (decarboxylating), EC 1.1.1.286, 1.1.1.41
   NAD(+) + isocitrate(3-) <=> NADH(2-) + CO(2) + 2-oxoglutarate  (intracellular)
   Genes: HCAG_04093 or HCAG_04358

14. GTP:oxaloacetate carboxy-lyase (adding GTP;phosphoenolpyruvate-forming), EC 4.1.1.32
   H(+) + oxaloacetate + GTP <=> CO(2) + GDP(2-) + phosphoenolpyruvate  (intracellular)
   Genes: HCAG_05681

15. ITP:oxaloacetate carboxy-lyase (adding ITP; phosphoenolpyruvate-forming), EC 4.1.1.32, 4.1.1.49
   H(+) + CO(2) + phosphoenolpyruvate + IDP <=> ITP(3-) + oxaloacetate  (intracellular)
   Genes: HCAG_05681

16. Succinate:CoA ligase (IDP-forming), EC 6.2.1.4
   H(+) + phosphate + IDP + succinyl-CoA(5-) <=> CoA + succinate(2-) + ITP(3-)  (intracellular)
   Genes: HCAG_01746 or HCAG_07697 or HCAG_08548

17. Succinate:CoA ligase (ADP-forming), EC 6.2.1.4, 6.2.1.5
   ADP + phosphate + succinyl-CoA(5-) <=> CoA + succinate(2-) + ATP  (intracellular)
   Genes: HCAG_01746 or HCAG_07697 or HCAG_08548

18. Succinate:CoA ligase (GDP-forming), EC 6.2.1.4
   H(+) + CoA + succinate(2-) + GTP <=> GDP(2-) + phosphate + succinyl-CoA(5-)  (intracellular)
   Genes: HCAG_01746 or HCAG_07697 or HCAG_08548

19. succinyl-CoA:enzyme N6-(dihydrolipoyl)lysine S-succinyltransferase, EC 2.3.1.61
   dihydrolipoylprotein + succinyl-CoA(5-) <=> CoA + [Dihydrolipoyllysine-residue succinyltransferase] S-succinyldihydrolipoyllysine  (intracellular)
   Genes: HCAG_03522 or HCAG_01535 or HCAG_08825

20. Succinate:ubiquinone oxidoreductase, EC 1.3.5.1
   succinate(2-) + Ubiquinone <=> Ubiquinol + fumarate(2-)  (intracellular)
   Genes: HCAG_00596 or HCAG_02344 or HCAG_03263 or HCAG_06317

21. (S)-malate hydro-lyase (fumarate-forming), EC 4.2.1.2
   H2O + fumarate(2-) <=> (S)-malate  (intracellular)
   Genes: HCAG_08493

22. (S)-malate:NAD+ oxidoreductase, EC 1.1.1.299, 1.1.1.37, 1.1.1.38
   H(+) + NADH(2-) + oxaloacetate <=> NAD(+) + (S)-malate  (intracellular)
   Genes: HCAG_03969 or HCAG_06901

23. enzyme N6-(dihydrolipoyl)lysine:NAD+ oxidoreductase, EC 1.8.1.4
   H(+) + NADH(2-) + Enzyme N6-(lipoyl)lysine <=> dihydrolipoylprotein + NAD(+)  (intracellular)
   Genes: HCAG_08825 or HCAG_01535 or HCAG_03522 or HCAG_01491 or HCAG_03336 or HCAG_05761 or HCAG_01360 or HCAG_03972 or HCAG_07619

24. Pyruvate:carbon-dioxide ligase (ADP-forming), EC 6.4.1.1
   pyruvate + ATP + bicarbonate <=> H(+) + oxaloacetate + ADP + phosphate  (intracellular)
   Genes: HCAG_04227

25. Isocitrate:NADP+ oxidoreductase, EC 1.1.1.42
   H(+) + oxalatosuccinate(3-) + NADPH <=> NADP(+) + isocitrate(3-)  (intracellular)
   Genes: HCAG_04358 or HCAG_04093

26. isocitrate hydro-lyase (cis-aconitate-forming), EC 4.2.1.3
   H2O + cis-aconitate(3-) <=> isocitrate(3-)  (intracellular)
   Genes: HCAG_05266

Genes: HCAG_01360, HCAG_07619, HCAG_00104, HCAG_05584, HCAG_03972, HCAG_08825, HCAG_01535, HCAG_03522, HCAG_01491, HCAG_03336, HCAG_05761, HCAG_05681, HCAG_01746, HCAG_07697, HCAG_08548, HCAG_04358, HCAG_04093, HCAG_04933, HCAG_04934, HCAG_05090, HCAG_06981, HCAG_00596, HCAG_02344, HCAG_03263, HCAG_06317, HCAG_08493, HCAG_05266, HCAG_03969, HCAG_06901, HCAG_04227